Organism: Zea mays

Ligands in cell-cell communication lists:
1. A0A3L6E9U5: listed by PlantPhoneDB; from orthologs
2. A0A3L6FD98: listed by PlantPhoneDB; from orthologs
3. B6T3I3: listed by PlantPhoneDB; from orthologs
4. LOC100191217: listed by PlantPhoneDB; from orthologs
5. LOC100282094: listed by PlantPhoneDB; from orthologs

Receptor: LOC103640483